Organism: Gopherus evgoodei. Proteins placed by automatic annotation (unreviewed entries).

Sub-pathway: N-acetyl-alpha-D-glucosamine 1-phosphate from alpha-D-glucosamine 6-phosphate (route I)
Step 1 of 2: glucosamine-phosphate N-acetyltransferase (EC 2.3.1.4). Genes: GNPNAT1 (A0A8C4VHL2)
  D-glucosamine 6-phosphate + acetyl-CoA = N-acetyl-D-glucosamine 6-phosphate + CoA + H(+) [RHEA:10292]
Step 2 of 2: phosphoacetylglucosamine mutase (EC 5.4.2.3). Genes: PGM3 (A0A8C4VCQ8)
  N-acetyl-alpha-D-glucosamine 1-phosphate = N-acetyl-D-glucosamine 6-phosphate [RHEA:23804]

Sub-pathway: alpha-D-glucosamine 6-phosphate from D-fructose 6-phosphate
Step 1 of 1: glutamine--fructose-6-phosphate transaminase (isomerizing) (EC 2.6.1.16). Genes: GFPT2 (A0A8C4VYI9), GFPT1 (A0A8C4W8C5)
  D-fructose 6-phosphate + L-glutamine = D-glucosamine 6-phosphate + L-glutamate [RHEA:13237]

Pathway: UDP-N-acetyl-alpha-D-glucosamine biosynthesis (nucleotide-sugar biosynthesis) in Gopherus evgoodei.
